(R)-pantothenate biosynthesis in Spirosoma agri

Class: Cofactor biosynthesis. Proteins placed by automatic annotation (unreviewed entries).

Sub-pathway: (R)-pantoate from 3-methyl-2-oxobutanoate
Step 1 of 2: 3-methyl-2-oxobutanoate hydroxymethyltransferase (EC 2.1.2.11). Genes: panB (GK091_02255, A0A6M0ICY4)
  (6R)-5,10-methylene-5,6,7,8-tetrahydrofolate + 3-methyl-2-oxobutanoate + H2O = 2-dehydropantoate + (6S)-5,6,7,8-tetrahydrofolate [RHEA:11824]

Sub-pathway: beta-alanine from L-aspartate
Step 1 of 1: aspartate 1-decarboxylase (EC 4.1.1.11). Genes: panD (GK091_04085, A0A6M0ICU5)
  L-aspartate + H(+) = beta-alanine + CO2 [RHEA:19497]

Sub-pathway: (R)-pantothenate from (R)-pantoate and beta-alanine
Step 1 of 1: pantoate--beta-alanine ligase (AMP-forming) (EC 6.3.2.1). Genes: panC (GK091_07955, A0A6M0IIJ9)
  (R)-pantoate + beta-alanine + ATP = (R)-pantothenate + AMP + diphosphate + H(+) [RHEA:10912]
